A KEGG organism pathway
Organism: Thalassotalea psychrophila (Prokaryotes > Bacteria > other Gammaproteobacteria > Thalassotalea)
Genes are placed on KEGG's reference pathway by orthology. The organism may not use every step.
Only part of this genome's gene assignments is listed here.

[Reaction sequence 1 (genes listed for only part of it)]
(1) L-Aspartate => 4-Phospho-L-aspartate. ATP + L-Aspartate <=> ADP + 4-Phospho-L-aspartate (R00480, EC 2.7.2.4). Catalysed by aspartate kinase: lysC (RGQ13_08840), RGQ13_15050; bifunctional aspartokinase / homoserine dehydrogenase 1: thrA (RGQ13_04100); bifunctional aspartokinase / homoserine dehydrogenase 2: metL (RGQ13_18635).
(2) 4-Phospho-L-aspartate => L-Aspartate 4-semialdehyde. L-Aspartate 4-semialdehyde + Orthophosphate + NADP+ <=> 4-Phospho-L-aspartate + NADPH + H+ (R02291, EC 1.2.1.11). Catalysed by aspartate-semialdehyde dehydrogenase: RGQ13_05750.
(3) L-Aspartate 4-semialdehyde <=> L-Homoserine. L-Homoserine + NAD+ <=> L-Aspartate 4-semialdehyde + NADH + H+ (R01773, EC 1.1.1.3). Catalysed by bifunctional aspartokinase / homoserine dehydrogenase 1: thrA; bifunctional aspartokinase / homoserine dehydrogenase 2: metL. Alternatively: L-Homoserine + NADP+ <=> L-Aspartate 4-semialdehyde + NADPH + H+ (R01775, EC 1.1.1.3). Catalysed by bifunctional aspartokinase / homoserine dehydrogenase 1: thrA; bifunctional aspartokinase / homoserine dehydrogenase 2: metL.
(4) L-Homoserine <=> O-Succinyl-L-homoserine. Succinyl-CoA + L-Homoserine <=> CoA + O-Succinyl-L-homoserine (R01777, EC 2.3.1.46). Catalysed by homoserine O-succinyltransferase/O-acetyltransferase: metA (RGQ13_15070).
(5) O-Succinyl-L-homoserine => L-Cystathionine. O-Succinyl-L-homoserine + L-Cysteine <=> L-Cystathionine + Succinate (R03260, EC 2.5.1.48). Catalysed by cystathionine gamma-synthase: metB (RGQ13_18640).
(6) From the product of step 3: L-Homoserine => O-Phospho-L-homoserine. ATP + L-Homoserine <=> ADP + O-Phospho-L-homoserine (R01771, EC 2.7.1.39). Catalysed by homoserine kinase: thrB (RGQ13_04105).
(7) O-Phospho-L-homoserine => L-Cystathionine. Reaction R13363.
(8) L-Cystathionine => L-Homocysteine. L-Cystathionine + H2O <=> L-Homocysteine + Ammonia + Pyruvate (R01286, EC 4.4.1.13). Catalysed by cysteine-S-conjugate beta-lyase: RGQ13_10840.
(9) L-Homocysteine => L-Methionine. 5-Methyltetrahydrofolate + L-Homocysteine <=> Tetrahydrofolate + L-Methionine (R00946, EC 2.1.1.13). Catalysed by 5-methyltetrahydrofolate--homocysteine methyltransferase: metH (RGQ13_15065).

[Reaction sequence 2]
(1) L-Serine <=> O-Acetyl-L-serine. L-Serine + Acetyl-CoA <=> O-Acetyl-L-serine + CoA (R00586, EC 2.3.1.30). Catalysed by serine O-acetyltransferase: cysE (RGQ13_14930).
(2) O-Acetyl-L-serine + Hydrogen sulfide => L-Cysteine. O-Acetyl-L-serine + Hydrogen sulfide <=> L-Cysteine + Acetate (R00897, EC 2.5.1.47). Catalysed by cysteine synthase: cysK (RGQ13_08035), RGQ13_18415.

[Further reactions]
- L-Methionine => S-Adenosyl-L-methionine. Orthophosphate + Diphosphate + S-Adenosyl-L-methionine <=> ATP + L-Methionine + H2O (R00177, EC 2.5.1.6). Catalysed by S-adenosylmethionine synthetase: metK (RGQ13_04400).
- S-Adenosylmethioninamine => 5'-Methylthioadenosine. S-Adenosylmethioninamine + Putrescine <=> 5'-Methylthioadenosine + Spermidine (R01920, EC 2.5.1.16). Catalysed by spermidine synthase: RGQ13_19545.
- 5'-Methylthioadenosine => 5-Methylthio-D-ribose. 5'-Methylthioadenosine + H2O <=> Adenine + 5-Methylthio-D-ribose (R01401, EC 3.2.2.9). Catalysed by adenosylhomocysteine nucleosidase: mtnN (RGQ13_16280).
- 5'-Methylthioadenosine => S-Methyl-5-thio-D-ribose 1-phosphate. 5'-Methylthioadenosine + Orthophosphate <=> Adenine + S-Methyl-5-thio-D-ribose 1-phosphate (R01402, EC 2.4.2.28). Catalysed by purine-nucleoside/S-methyl-5'-thioadenosine phosphorylase / adenosine deaminase: pgeF (RGQ13_05010).
- S-Adenosyl-L-homocysteine => S-Ribosyl-L-homocysteine. S-Adenosyl-L-homocysteine + H2O <=> S-Ribosyl-L-homocysteine + Adenine (R00194, EC 3.2.2.9). Catalysed by adenosylhomocysteine nucleosidase: mtnN.
- L-Methionine => Methanethiol. L-Methionine + H2O <=> Methanethiol + Ammonia + 2-Oxobutanoate (R00654, EC 4.4.1.11). Catalysed by methionine-gamma-lyase: megL (RGQ13_14715).
- L-Homocysteine => L-Methionine. S-Methyl-L-methionine + L-Homocysteine <=> 2 L-Methionine (R11063, EC 2.1.1.10). Catalysed by homocysteine S-methyltransferase: mmuM (RGQ13_04570).
- L-Homoserine => O-Acetyl-L-homoserine. Acetyl-CoA + L-Homoserine <=> CoA + O-Acetyl-L-homoserine (R01776, EC 2.3.1.31). Catalysed by homoserine O-succinyltransferase/O-acetyltransferase: metA.
- O-Acetyl-L-homoserine => L-Homocysteine. O-Acetyl-L-homoserine + Thiosulfate + Thioredoxin + H+ <=> L-Homocysteine + Sulfite + Thioredoxin disulfide + Acetate (R02026). Catalysed by cystathionine gamma-synthase: metB.
- O-Acetyl-L-homoserine => L-Cystathionine. O-Acetyl-L-homoserine + L-Cysteine <=> L-Cystathionine + Acetate (R03217, EC 2.5.1.48). Catalysed by cystathionine gamma-synthase: metB.
- O-Succinyl-L-homoserine => 2-Oxobutanoate. O-Succinyl-L-homoserine + H2O <=> 2-Oxobutanoate + Succinate + Ammonia (R00999, EC 2.5.1.48). Catalysed by cystathionine gamma-synthase: metB.
- 2-Oxobutanoate <=> (S)-2-Aminobutanoate. (S)-2-Aminobutanoate + 2-Oxoglutarate <=> 2-Oxobutanoate + L-Glutamate (R10991, EC 2.6.1.42). Catalysed by branched-chain amino acid aminotransferase: RGQ13_01445, RGQ13_19465.
- (S)-2-Aminobutanoate => gamma-L-Glutamyl-L-2-aminobutyrate. ATP + L-Glutamate + (S)-2-Aminobutanoate <=> ADP + Orthophosphate + gamma-L-Glutamyl-L-2-aminobutyrate (R10993, EC 6.3.2.2). Catalysed by glutamate---cysteine ligase: gshA (RGQ13_05315).
- O-Succinyl-L-homoserine => L-Homocysteine. O-Succinyl-L-homoserine + Hydrogen sulfide <=> L-Homocysteine + Succinate (R01288, EC 2.5.1.48). Catalysed by cystathionine gamma-synthase: metB.
- L-Cysteine <=> Pyruvate. L-Cysteine + H2O <=> Hydrogen sulfide + Pyruvate + Ammonia (R00782, EC 4.4.1.13). Catalysed by cysteine-S-conjugate beta-lyase: RGQ13_10840.
- 3-Sulfino-L-alanine => 3-Sulfinylpyruvate. 3-Sulfino-L-alanine + 2-Oxoglutarate <=> 3-Sulfinylpyruvate + L-Glutamate (R02619, EC 2.6.1.1). Catalysed by aspartate aminotransferase: RGQ13_01450.
- L-Cysteine <=> Mercaptopyruvate. L-Cysteine + 2-Oxoglutarate <=> Mercaptopyruvate + Glutamate (R00896, EC 2.6.1.1). Catalysed by aspartate aminotransferase: RGQ13_01450.
- L-Cysteate <=> 3-Sulfopyruvate. L-Cysteate + 2-Oxoglutarate <=> 3-Sulfopyruvate + L-Glutamate (R02433, EC 2.6.1.1). Catalysed by aspartate aminotransferase: RGQ13_01450.
- L-Cysteate => HSO3- + Pyruvate. L-Cysteate + H2O <=> Pyruvate + HSO3- + Ammonia (R07634, EC 4.4.1.25). Catalysed by L-cysteate sulfo-lyase: RGQ13_08450.
- L-Cysteine <=> D-Cysteine (R00903, EC 5.1.1.10). Catalysed by amino-acid racemase: RGQ13_05245.
- L-Cystine => Thiocysteine. L-Cystine + H2O <=> Pyruvate + Ammonia + Thiocysteine (R02408, EC 4.4.1.13). Catalysed by cysteine-S-conjugate beta-lyase: RGQ13_10840.
- L-Serine => Dehydroalanine. L-Serine <=> Dehydroalanine + H2O (R00590, EC 4.3.1.17). Catalysed by L-serine dehydratase: RGQ13_12680.
- O-Phospho-L-serine <=> 3-Phosphonooxypyruvate. O-Phospho-L-serine + 2-Oxoglutarate <=> 3-Phosphonooxypyruvate + L-Glutamate (R04173, EC 2.6.1.52). Catalysed by phosphoserine aminotransferase: serC (RGQ13_12075).
- 3-Phosphonooxypyruvate <=> 3-Phospho-D-glycerate. 3-Phospho-D-glycerate + NAD+ <=> 3-Phosphonooxypyruvate + NADH + H+ (R01513, EC 1.1.1.95). Catalysed by D-3-phosphoglycerate dehydrogenase / 2-oxoglutarate reductase: serA (RGQ13_04455).
- O-Phospho-L-serine => L-Cysteine. O-Phospho-L-serine + Hydrogen sulfide <=> L-Cysteine + Orthophosphate (R07274, EC 2.5.1.47). Catalysed by cysteine synthase: cysK, RGQ13_18415.
- L-Methionine S-oxide => L-Methionine. L-Methionine + Thioredoxin disulfide + H2O <=> L-Methionine S-oxide + Thioredoxin (R02025, EC 1.8.4.14). Catalysed by L-methionine (R)-S-oxide reductase: RGQ13_11870.
- (2R)-3-Sulfolactate <=> 3-Sulfopyruvate. (2R)-3-Sulfolactate + NAD+ <=> 3-Sulfopyruvate + NADH + H+ (R07136, EC 1.1.1.37). Catalysed by malate dehydrogenase: mdh (RGQ13_16070).
- D-Cysteate + H2O <=> Pyruvate + HSO3- + Ammonia (R13759). Catalysed by L-cysteate sulfo-lyase: RGQ13_08450.

This pathway is Cysteine and methionine metabolism - Thalassotalea psychrophila.
KEGG pathway tpsy00270
Class: Metabolism > Amino acid metabolism

[Modules complete in this genome]
- Cysteine biosynthesis, serine => cysteine (M00021)
- Methionine biosynthesis, aspartate => homoserine => methionine (M00017)
